L-isoleucine biosynthesis in Methylocystis parvus

Class: Amino-acid biosynthesis. Proteins placed by automatic annotation (unreviewed entries).

Sub-pathway: 2-oxobutanoate from pyruvate
Step 1 of 3: (R)-citramalate synthase (EC 2.3.3.21). Genes: F7D14_17065 (A0A6B8M9D5)
  pyruvate + acetyl-CoA + H2O = (3R)-citramalate + CoA + H(+) [RHEA:19045]

Sub-pathway: L-isoleucine from 2-oxobutanoate
Step 1 of 4: acetolactate synthase (EC 2.2.1.6). Genes: F7D14_06790 (A0A6B8M2U4), ilvN (F7D14_06795, A0A6B8M506)
  2 pyruvate + H(+) = (2S)-2-acetolactate + CO2 [RHEA:25249]
Step 2 of 4: ketol-acid reductoisomerase (NADP(+)) (EC 1.1.1.86); ketol-acid reductoisomerase [NAD(P)(+)] (EC 1.1.1.383). Genes: ilvC (F7D14_06800, A0A6B8M7A6)
  (2R)-2,3-dihydroxy-3-methylbutanoate + NADP(+) = (2S)-2-acetolactate + NADPH + H(+) [RHEA:22068]
  (2R,3R)-2,3-dihydroxy-3-methylpentanoate + NADP(+) = (S)-2-ethyl-2-hydroxy-3-oxobutanoate + NADPH + H(+) [RHEA:13493]
Step 3 of 4: dihydroxy-acid dehydratase (EC 4.2.1.9). Genes: ilvD (F7D14_16345, A0A6B8M1Z4)
  (2R)-2,3-dihydroxy-3-methylbutanoate = 3-methyl-2-oxobutanoate + H2O [RHEA:24809]
  (2R,3R)-2,3-dihydroxy-3-methylpentanoate = (S)-3-methyl-2-oxopentanoate + H2O [RHEA:27694]
Step 4 of 4: branched-chain-amino-acid transaminase (EC 2.6.1.42). Genes: ilvE (F7D14_15825, A0A6B8M1Q8)
  L-valine + 2-oxoglutarate = 3-methyl-2-oxobutanoate + L-glutamate [RHEA:24813]
  L-leucine + 2-oxoglutarate = 4-methyl-2-oxopentanoate + L-glutamate [RHEA:18321]
  L-isoleucine + 2-oxoglutarate = (S)-3-methyl-2-oxopentanoate + L-glutamate [RHEA:24801]
